Inositol phosphate metabolism in Blastococcus massiliensis AP3
Subsystem of AGORA2 Blastococcus massiliensis AP3, a genome-scale metabolic model of Blastococcus massiliensis AP3, version 2.01. It holds 4 reactions and 2 genes.

reaction | equation | compartment | EC | gene rule | PMID
MI1PI: Myo-inositol-1-phosphate isomerase | 1D-myo-inositol 1-phosphate(2-) <-> D-Glucose 6-phosphate | cytosol | 5.5.1.4 | g.208017.CDS.2501 | -
MI1PP: Myo-Inositol 1-Phosphatase | H2O + 1D-myo-inositol 1-phosphate(2-) -> myo-inositol + phosphate | cytosol | 3.1.3.25 | g.208017.CDS.3112 | -
MI3PP: Myo-Inositol 3-Phosphatase | H2O + 1D-myo-inositol 3-phosphate(2-) -> myo-inositol + phosphate | cytosol | 3.1.3.25 | g.208017.CDS.3112 | -
MI4PP: Myo-Inositol 4-Phosphatase | H2O + 1D-myo-inositol 4-phosphate(2-) -> myo-inositol + phosphate | cytosol | 3.1.3.25 | g.208017.CDS.3112 | -

Genes: g.208017.CDS.2501, g.208017.CDS.3112